Organism: Novosphingobium piscinae. Proteins placed by automatic annotation (unreviewed entries).

Sub-pathway: 5,6,7,8-tetrahydrofolate from 7,8-dihydrofolate
Step 1 of 1: dihydrofolate reductase (EC 1.5.1.3). Genes: H7F53_14120 (A0A7X1KR52)
  (6S)-5,6,7,8-tetrahydrofolate + NADP(+) = 7,8-dihydrofolate + NADPH + H(+) [RHEA:15009]

Not placed at a step:
Other members. Genes: folK (H7F53_04690, A0A7X1FWR7)

Pathway: tetrahydrofolate biosynthesis (cofactor biosynthesis) in Novosphingobium piscinae.
